Molybdopterin biosynthesis in Nocardia macrotermitis

Class: Cofactor biosynthesis. Proteins placed by automatic annotation (unreviewed entries).

Member: molybdopterin molybdotransferase (EC 2.10.1.1). Genes: moeA1 (NRB20_21840, A0A7K0D061), mobA (NRB20_31610, A0A7K0D2W6), moaE2_2 (NRB20_63440, A0A7K0DBW4)
  adenylyl-molybdopterin + molybdate = Mo-molybdopterin + AMP + H(+) [RHEA:35047]
Member: GTP 3',8-cyclase (EC 4.1.99.22). Genes: moaA (NRB20_63450, A0A7K0DC15)
  GTP + AH2 + S-adenosyl-L-methionine = (8S)-3',8-cyclo-7,8-dihydroguanosine 5'-triphosphate + 5'-deoxyadenosine + L-methionine + A + H(+) [RHEA:49576]
Member: cyclic pyranopterin monophosphate synthase (EC 4.6.1.17). Genes: NRB20_63430 (A0A7K0DBP8)
  (8S)-3',8-cyclo-7,8-dihydroguanosine 5'-triphosphate = cyclic pyranopterin phosphate + diphosphate [RHEA:49580]
